A KEGG organism pathway
Organism: Hippocampus comes (tiger tail seahorse) (Eukaryotes > Animals > Fishes > other Teleostei)
The steps and any description are KEGG's general ones. This genome's genes are matched to them by orthology.

Interactions and regulation (reference wiring, genes placed by orthology)
- Key: -> activation, -| inhibition, => induced expression, =| repressed expression, --- binding, -+- dissociation, ..> indirect effect, -/- lost interaction, ... state change.
- tlr18 -> rac1/109515160 [RAC1]; the complex of myd88 + tollip
- rac1/109515160 [RAC1] -> pik3cb group (pik3cb, pik3cd, pik3r2, 109513228 [PIK3CA_B_D], 109520494 [PIK3CA_B_D], 109525170 [PIK3CA_B_D], 109513456 [PIK3R1_2_3], 109519133 [PIK3R1_2_3], 109521214 [PIK3R1_2_3], 109529152 [PIK3R1_2_3])
- pik3cb group -> akt3a/akt1/akt2 (indirect effect)
- akt3a/akt1/akt2 -> nfkb1/rela (indirect effect)
- nfkb1/rela => tnfb/tnfa; il1b; il6; il12a/il12ba/il12b2; cxcl19
- 109513611 [TLR6] --- tlr18
- myd88 -> 109508026 [FADD]; the complex of irak1 + irak4
- 109508026 [FADD] -> casp8
- the complex of irak1 + irak4 -> traf6
- traf6 -> 109529256 [MAP3K7]; irf5
- 109529256 [MAP3K7] -> ikbkb; map2k6/109532551 [MAP2K6]; map2k4b/map2k4a/map2k7 (phosphorylation)
- ikbkb phosphorylates 109508122 [NFKBIA]/109509783 [NFKBIA]/109519522 [NFKBIA]
- 109508122 [NFKBIA]/109509783 [NFKBIA]/109519522 [NFKBIA] -| nfkb1/rela
- map2k4b/map2k4a/map2k7 phosphorylates mapk8a group (mapk8a, mapk8b, mapk9, mapk10)
- mapk8a group phosphorylates fosab group (fosab, jun, 109507751 [FOS], 109524839 [FOS], 109521335 [JUN])
- fosab group => tnfb/tnfa; il1b; il6; il12a/il12ba/il12b2; cxcl19
- map2k6/109532551 [MAP2K6] phosphorylates mapk14a group (mapk14a, mapk13, mapk14b, mapk12a, mapk11, 109526648 [P38], 109531841 [P38])
- mapk14a group -> fosab group
- irf5 => tnfb/tnfa; il1b; il6; il12a/il12ba/il12b2; cxcl19
- myd88 -> traf6
- tab1 --- tab2; 109529256 [MAP3K7]
- the complex of ikbkb + 109516272 [IKBKA]/109518553 [IKBKA] + ikbkg -> nfkb1
- tlr5/109528314 [TLR5] -> myd88
- ripk1l -| traf6
- map3k8 -| nfkb1
- map3k8 phosphorylates map2k1/map2k2a
- map2k1/map2k2a phosphorylates mapk3/mapk1
- mapk3/mapk1 -> fosab group
- tlr3 -> ticam1
- ticam1 -> traf3; the complex of traf6 + ripk1l
- the complex of traf6 + ripk1l -> 109529256 [MAP3K7]
- traf3 -> the complex of tbk1 + 109522194 [IKBKE]
- the complex of tbk1 + 109522194 [IKBKE] -> irf7; irf3 (phosphorylation)
- irf3 => cd40/109515324 [TNFRSF5]; 109525368 [CD80]; cxcl11
- tlr8a/109531307 [TLR7] --- myd88
- myd88 -> irak1
- irak4 --- traf6
- irak4 -> irak1 (phosphorylation)
- irak1 -> irf7 (phosphorylation)
- traf6 -> irf7 (phosphorylation)
- 109516272 [IKBKA]/109518553 [IKBKA] phosphorylates irf7
- 109519251 [IFNAR2] -> jak1; tyk2
- tyk2 -> the complex of irf9 + stat2 + stat1a/109517578 [STAT1]
- jak1 -> the complex of irf9 + stat2 + stat1a/109517578 [STAT1]
- stat1a/109517578 [STAT1] => cxcl11

Genes
- pik3cb (109510845): phosphatidylinositol 4,5-bisphosphate 3-kinase catalytic subunit beta isoform [K00922; EC 2.7.1.153]
- 109513228: phosphatidylinositol 4,5-bisphosphate 3-kinase catalytic subunit alpha isoform-like isoform X1 [K00922; EC 2.7.1.153]
- 109520494: phosphatidylinositol 4,5-bisphosphate 3-kinase catalytic subunit alpha isoform isoform X1 [K00922; EC 2.7.1.153]
- 109525170: phosphatidylinositol 4,5-bisphosphate 3-kinase catalytic subunit alpha isoform-like isoform X1 [K00922; EC 2.7.1.153]
- pik3cd (109526623): phosphatidylinositol 4,5-bisphosphate 3-kinase catalytic subunit delta isoform isoform X1 [K00922; EC 2.7.1.153]
- ctsk (109512208): cathepsin K [K01371; EC 3.4.22.38]
- 109508026: FAS-associated death domain protein-like isoform X1 [K02373]
- nfkb1 (109516575): LOW QUALITY PROTEIN: nuclear factor NF-kappa-B p105 subunit [K02580]
- 109513456: phosphatidylinositol 3-kinase regulatory subunit alpha-like [K02649]
- 109519133: phosphatidylinositol 3-kinase regulatory subunit gamma-like isoform X1 [K02649]
- 109521214: phosphatidylinositol 3-kinase regulatory subunit gamma-like isoform X1 [K02649]
- pik3r2 (109527142): phosphatidylinositol 3-kinase regulatory subunit gamma-like isoform X1 [K02649]
- 109529152: LOW QUALITY PROTEIN: phosphatidylinositol 3-kinase regulatory subunit alpha-like [K02649]
- ripk1l (109521234): receptor-interacting serine/threonine-protein kinase 1 [K02861; EC 2.7.11.1]
- tnfb (109521023): tumor necrosis factor-like [K03156]
- tnfa (109528036): tumor necrosis factor-like [K03156]
- cd40 (109513557): tumor necrosis factor receptor superfamily member 5-like [K03160]
- 109515324: tumor necrosis factor receptor superfamily member 5-like [K03160]
- traf3 (109520525): TNF receptor-associated factor 3 [K03174]
- traf6 (109525774): TNF receptor-associated factor 6 [K03175; EC 2.3.2.27]
- map2k1 (109519419): dual specificity mitogen-activated protein kinase kinase 1 [K04368; EC 2.7.12.2]
- map2k2a (109532301): dual specificity mitogen-activated protein kinase kinase 2 [K04369; EC 2.7.12.2]
- mapk3 (109514865): mitogen-activated protein kinase 1-like [K04371; EC 2.7.11.24]
- mapk1 (109526913): mitogen-activated protein kinase 1 [K04371; EC 2.7.11.24]
- 109507751: proto-oncogene c-Fos-like [K04379]
- fosab (109524837): proto-oncogene c-Fos-like [K04379]
- 109524839: proto-oncogene c-Fos-like [K04379]
- 109515160: ras-related C3 botulinum toxin substrate 1-like [K04392]
- rac1 (109516523): ras-related C3 botulinum toxin substrate 1 [K04392]
- casp8 (109520533): caspase-8-like isoform X1 [K04398; EC 3.4.22.61]
- tab1 (109511279): TAK1-binding protein 1 [K04403]
- tab2 (109524845): TAK1-binding protein 2 [K04404]
- map3k8 (109514181): mitogen-activated protein kinase kinase kinase 8 [K04415; EC 2.7.11.25]
- 109529256: mitogen-activated protein kinase kinase kinase 7-like [K04427; EC 2.7.11.25]
- map2k4b (109512602): dual specificity mitogen-activated protein kinase kinase 4-like isoform X1 [K04430; EC 2.7.12.2]
- map2k4a (109527782): dual specificity mitogen-activated protein kinase kinase 4-like isoform X1 [K04430; EC 2.7.12.2]
- map2k7 (109511101): dual specificity mitogen-activated protein kinase kinase 7 isoform X1 [K04431; EC 2.7.12.2]
- map2k6 (109518564): dual specificity mitogen-activated protein kinase kinase 6-like isoform X1 [K04433; EC 2.7.12.2]
- 109532551: dual specificity mitogen-activated protein kinase kinase 6-like [K04433; EC 2.7.12.2]
- mapk8a (109512691): mitogen-activated protein kinase 8-like isoform X1 [K04440; EC 2.7.11.24]
- mapk8b (109513124): mitogen-activated protein kinase 8 isoform X1 [K04440; EC 2.7.11.24]
- mapk9 (109518742): mitogen-activated protein kinase 9-like isoform X1 [K04440; EC 2.7.11.24]
- mapk10 (109523612): mitogen-activated protein kinase 10 isoform X1 [K04440; EC 2.7.11.24]
- mapk14a (109510475): mitogen-activated protein kinase 14A isoform X1 [K04441; EC 2.7.11.24]
- mapk13 (109517785): mitogen-activated protein kinase 13-like [K04441; EC 2.7.11.24]
- mapk14b (109522222): mitogen-activated protein kinase 14A isoform X1 [K04441; EC 2.7.11.24]
- 109526648: mitogen-activated protein kinase 14A-like isoform X1 [K04441; EC 2.7.11.24]
- mapk12a (109530381): mitogen-activated protein kinase 12-like [K04441; EC 2.7.11.24]
- 109531841: mitogen-activated protein kinase 12-like isoform X1 [K04441; EC 2.7.11.24]
- mapk11 (109531842): mitogen-activated protein kinase 11-like isoform X1 [K04441; EC 2.7.11.24]
- 109521335: transcription factor AP-1-like [K04448]
- jun (109532403): transcription factor AP-1-like [K04448]
- akt3a (109510167): RAC-gamma serine/threonine-protein kinase isoform X1 [K04456; EC 2.7.11.1]
- akt1 (109516036): RAC-alpha serine/threonine-protein kinase isoform X1 [K04456; EC 2.7.11.1]
- akt2 (109526229): RAC-beta serine/threonine-protein kinase isoform X1 [K04456; EC 2.7.11.1]
- 109516272: inhibitor of nuclear factor kappa-B kinase subunit alpha-like [K04467; EC 2.7.11.10]
- 109518553: inhibitor of nuclear factor kappa-B kinase subunit alpha-like isoform X1 [K04467; EC 2.7.11.10]
- il1b (109513432): interleukin-1 beta-like [K04519]
- irf9 (109518593): interferon regulatory factor 9 isoform X1 [K04693]
- myd88 (109514064): myeloid differentiation primary response protein MyD88 [K04729]
- irak1 (109529353): interleukin-1 receptor-associated kinase 1 [K04730; EC 2.7.11.1]
- irak4 (109529881): interleukin-1 receptor-associated kinase 4 isoform X1 [K04733; EC 2.7.11.1]
- 109508122: NF-kappa-B inhibitor alpha-like [K04734]
- 109509783: NF-kappa-B inhibitor alpha-like [K04734]
- 109519522: NF-kappa-B inhibitor alpha-like [K04734]
- rela (109508419): transcription factor p65-like isoform X1 [K04735]
- 109519251: interferon receptor 2 [K05131]
- bpifcl (109517793): bactericidal permeability-increasing protein-like [K05399]
- tlr3 (109511496): toll-like receptor 3 [K05401]
- tollip (109529807): toll-interacting protein [K05402]
- 109531307: toll-like receptor 7 [K05404]
- il6 (109513551): interleukin-6-like isoform X1 [K05405]
- il12a (109518416): interleukin-12 subunit alpha-like [K05406]
- tbk1 (109532591): serine/threonine-protein kinase TBK1 isoform X1 [K05410; EC 2.7.11.10]
- irf3 (109523980): interferon regulatory factor 3-like [K05411]
- 109525368: uncharacterized protein LOC109525368 [K05412]
- cxcl11 (109516215): C-X-C motif chemokine 9 [K05416]
- il12ba (109524222): interleukin-12 subunit beta [K05425]
- il12b2 (109527235): interleukin-12 subunit beta-like [K05425]
- ticam1 (109507455): toll-like receptor adapter molecule 1 [K05842]
- ikbkb (109525796): inhibitor of nuclear factor kappa-B kinase subunit beta-like [K07209; EC 2.7.11.10]
- ikbkg (109528595): NF-kappa-B essential modulator isoform X1 [K07210]
- 109522194: inhibitor of nuclear factor kappa-B kinase subunit epsilon-like isoform X1 [K07211; EC 2.7.11.10]
- irf5 (109532666): interferon regulatory factor 5 isoform X1 [K09446]
- irf7 (109530495): interferon regulatory factor 3-like isoform X1 [K09447]
- cxcl19 (109508383): interleukin-8-like [K10030]
- tlr18 (109512204): toll-like receptor 2 type-2 [K10159]
- 109528314: toll-like receptor 5 [K10168]
- tlr5 (109531751): toll-like receptor 5 [K10168]
- 109513611: toll-like receptor 6 [K10169]
- tlr8a (109531308): toll-like receptor 8 [K10170]
- jak1 (109518981): tyrosine-protein kinase JAK1 [K11217; EC 2.7.10.2]
- tyk2 (109519300): non-receptor tyrosine-protein kinase TYK2-like [K11219; EC 2.7.10.2]
- 109517578: signal transducer and activator of transcription 1-like [K11220]
- stat1a (109520194): signal transducer and activator of transcription 1-alpha/beta isoform X1 [K11220]
- stat2 (109522346): signal transducer and activator of transcription 1-alpha/beta-like isoform X1 [K11221]

This pathway is Toll-like receptor signaling pathway - Hippocampus comes (tiger tail seahorse).
KEGG pathway hcq04620
Class: Organismal Systems > Immune system
